Trichothecene biosynthesis in Aplosporella prunicola CBS 121167

Class: Sesquiterpene biosynthesis. Proteins placed by automatic annotation (unreviewed entries).

Member: trichodiene synthase (EC 4.2.3.6). Genes: K452DRAFT_272633 (A0A6A6BDE2)
  (2E,6E)-farnesyl diphosphate = trichodiene + diphosphate [RHEA:12052]
